Protein glycosylation in Pseudoclavibacter caeni

Class: Protein modification. Proteins placed by automatic annotation (unreviewed entries).

Other members. Genes: F8O02_08570 (A0A7C8FXE8)
